Organism: Mus musculus (translated from human by orthology)

Regulation collected from pathway and interaction resources:
1. Tp53 (Cellular tumor antigen p53) activates [this gene product] [Cui2007, DIP, DOMINO, HPRD, Wang; PMID 12640129, 17470788, 17592138, 18172499, 18359851, 18413597, 18695251, 19196987, 19556538, 19805293, 20173098, 21857681, 22056774, 24667498, 17290220, 12421820]
2. Mdm2 (E3 ubiquitin-protein ligase Mdm2) activates [this gene product] [DIP, DOMINO, HINT, HPRD, Wang; PMID 19805293, 22056774, 17290220, 17936559, 28553961, 33450248]
3. Bard1 (BRCA1-associated RING domain protein 1) activates [this gene product] [HINT, InnateDB, Wang; PMID 34102105, 34321665, 14636569]
4. Brca1 (Breast cancer type 1 susceptibility protein homolog) activates [this gene product] [DIP, HPRD, InnateDB, Wang; PMID 17873885, 11320250, 14636569]
5. Uba1 (Ubiquitin-like modifier-activating enzyme 1) activates [this gene product] [DIP, InnateDB, Wang; PMID 17597759, 21209336, 24816145]
6. Egfr (Epidermal growth factor receptor) acts on [this gene product] [HPRD, NetPath, PhosphoPoint, Wang; PMID 12218189, 19531499]
7. Skp1 (S-phase kinase-associated protein 1) activates [this gene product] [HINT, Wang; PMID 26976582, 30033217]
8. Syk (Tyrosine-protein kinase SYK) acts on [this gene product] [HPRD, PhosphoPoint, SPIKE; PMID 11046148, 16189514]
9. Ube2d1 (Ubiquitin-conjugating enzyme E2 D1) activates [this gene product] [DIP, Wang; PMID 21857666, 22842904]
10. Usp5 (Ubiquitin carboxyl-terminal hydrolase 5) activates [this gene product] [DIP, SIGNOR; PMID 16007098, 26235645]
11. Cbl (E3 ubiquitin-protein ligase CBL) activates [this gene product] [NetPath, Wang; PMID 19531499]
12. Chek1 (Serine/threonine-protein kinase Chk1) acts on [this gene product] [HPRD, PhosphoPoint; PMID 16137618]
13. Cul1 (Cullin-1) activates [this gene product] [DIP, Wang; PMID 18264111]
14. E2f1 (Transcription factor E2F1) activates [this gene product] [ACSN, Cui2007, Wang; PMID 15897325]
15. Erbb2 (Receptor tyrosine-protein kinase erbB-2) acts on [this gene product] [HPRD, PhosphoPoint; PMID 12239347]
16. Grb2 (Growth factor receptor-bound protein 2) activates [this gene product] [NetPath, Wang; PMID 19531499]
17. Hsp90aa1 (Heat shock protein HSP 90-alpha) inhibits [this gene product] [InnateDB, Wang; PMID 24816145]
18. Ikbkb acts on [this gene product] [HPRD, PhosphoPoint; PMID 16267042]
19. Lyn (Tyrosine-protein kinase Lyn) acts on [this gene product] [HPRD, PhosphoPoint; PMID 11046148]
20. Ntrk1 (High affinity nerve growth factor receptor) acts on [this gene product] [HPRD, PhosphoPoint; PMID 16701206]
21. Ntrk2 (BDNF/NT-3 growth factors receptor) acts on [this gene product] [HPRD, PhosphoPoint; PMID 16701206]
22. Otulin (Ubiquitin thioesterase otulin) activates [this gene product] [SIGNOR; PMID 26235645]
23. Sh3kbp1 (SH3 domain-containing kinase-binding protein 1) activates [this gene product] [DOMINO, HPRD, Wang; PMID 12218189]
24. Smurf1 activates [this gene product] [HPRD, Wang; PMID 15761153]
25. Tgfbr1 (TGF-beta receptor type-1) acts on [this gene product] [HPRD, PhosphoPoint; PMID 15761153]
26. Trim25 (E3 ubiquitin/ISG15 ligase TRIM25) activates [this gene product] [HINT, Wang; PMID 27425606]
27. Ube2a (Ubiquitin-conjugating enzyme E2 A) activates [this gene product] [DIP, Wang; PMID 12640129]
28. Ube3a (Ubiquitin-protein ligase E3A) activates [this gene product] [DIP, Wang; PMID 21532592]
29. Uchl1 (Ubiquitin carboxyl-terminal hydrolase isozyme L1) activates [this gene product] [DIP, KEGG-MEDICUS; PMID 20439756]
30. Signalling regulators without a cited paper, each activates [this gene product]: Aplp1, Ctnnb1, Dnajb1, Gfap, Lamb1, Psen1 [Cui2007, Wang]; Cdk4, Eif1, Eif1a, Eif1ax, Eif2s2, Eif5, Eif5b, Eif6, Fbxo2, Map2k7, Nek2, Prkcz, Ptk2b, Rbx1, Rnf41, Rps6kb1, Sae1, Sh3glb1, Sh3glb2, Sumo1, Ube2i, Wee1, Yes1 [Wang]
31. Signalling regulators without a cited paper, each inhibits [this gene product]: Hspa1a, Hspa1b [Wang]
32. Signalling regulators without a cited paper, each acts on [this gene product]: Map3k1, Map3k3, Ripk3 [PhosphoPoint]; Pink1 [PhosphoSite]
33. Hsf1 (Heat shock factor protein 1) induces transcription of [this gene product] [ENCODE-proximal, ReMap, TRRUST, DoRothEA confidence B; PMID 20692357]
34. Phosphorylation at Ser65 by Pink1 [PhosphoSite]
35. Phosphorylation at Thr66 by Pink1 [PhosphoSite]
36. Binding partners, no direction known: Adrm1 [DIP, HINT; PMID 18497817, 18497827, 25702870, 25702872, 28292943, 28442575, 30962947, 32160516]; Adrm1b [DIP, HINT; PMID 18497817, 18497827, 25702870, 25702872, 28292943, 28442575, 30962947, 32160516]; Birc2 [DIP, HINT, HPRD; PMID 25383668, 30523153, 16510124]; Cblb [DIP, NetPath; PMID 16007098, 22158902, 19531499]; Ccne1 [Cui2007, Wang]; Cdc34 [Cui2007, DIP, HINT, HPRD, Wang; PMID 18723677, 24316736, 16123592, 34705497]; Cdkn1b [HINT, HPRD, Wang; PMID 15469821, 16123592, 16209941]; Ctnna1 [Cui2007, Wang]; Dazap2 [HPRD, HuRI, IntAct, SPIKE; PMID 16189514, 21516116, 32296183, 16713569]; Egf [NetPath, Wang; PMID 19531499]; Fancd2 [Cui2007, HPRD, Wang; PMID 15694335]; Hdac6 [HINT, HPRD; PMID 12354939, 22069321, 35271311]; Hgs [DOMINO, HPRD; PMID 12207904, 16429130]; Ikbkg [DIP, HPRD, SPIKE; PMID 17101977, 19675569, 21455180, 21455181, 14695475, 16267042, 16189514]; Jun [HINT, HPRD; PMID 16023596, 8087846]; Mark3 [DIP, Lit-BM-17; PMID 17726107]; Mybl2 [HPRD, SPIKE; PMID 10871850, 16189514]; Nfkbia [Cui2007, DIP, Wang; PMID 17206147, 18723677, 24509793]; Poli [HINT, HPRD; PMID 16763556, 24789524]; Prkn [DIP, HINT, HPRD, SPIKE; PMID 24856362, 26161729, 15105460, 28414322, 29995846, 30446597, 16189514]; Psmd2 [DIP, HINT; PMID 26912900, 30479383]; Psmd4 [DIP, HINT, HPRD; PMID 16007098, 17662948, 28292943, 30479383, 9488668]; Rabgef1 [HPRD, IntAct; PMID 16499958]; Rad23a [DIP, HINT, HPRD; PMID 16007098, 23562397, 23823328, 28365903, 16712842]; Rad23b [HINT, HPRD, HuRI, IntAct; PMID 17662948, 16712842, 32296183]; Rigi [DIP, DOMINO; PMID 17460044, 24590070, 18636086]; Rnf11 [HINT, HPRD, IntAct, Lit-BM-17, SPIKE; PMID 14755250, 33961781, 15231748, 16189514]; Rnf168 [DIP, HINT; PMID 22266820, 26503038, 16499958, 38242129]; Rnf31 [DIP, HINT; PMID 21455181, 22158122, 26789245, 33961781]; Rpl27a [InnateDB, Wang; PMID 24816145]
37. Binding partners, no direction known: Rpl28 [InnateDB, Wang; PMID 24816145]; Rpl30 [InnateDB, Wang; PMID 24816145]; Rpl5 [InnateDB, Wang; PMID 24816145]; Rps20 [InnateDB, Wang; PMID 24816145]; Rps27a [DIP, Wang; PMID 19465916, 20133640, 21455180, 21455181, 22367539]; Rps6 [InnateDB, Wang; PMID 24816145]; Rps8 [InnateDB, Wang; PMID 24816145]; Rps9 [InnateDB, Wang; PMID 24816145]; Skp2 [Cui2007, HPRD, Wang; PMID 15070733]; Smurf2 [DIP, HINT, IntAct; PMID 25438670, 14755250, 17719543, 29964046]; Snca [Cui2007, HPRD, Wang; PMID 11603807]; Sqstm1 [DIP, DOMINO, HPRD; PMID 16007098, 17389358, 25686248, 19427866, 8702753]; Stambp [DIP, HINT, IntAct; PMID 23201676, 14755250, 32814053]; Tnfaip3 [DIP, HINT; PMID 26649818, 21095585, 27732584, 33961781]; Traf6 [DIP, HPRD, SPIKE; PMID 19091944, 19675569, 26068852, 15125833, 16189514]; Uba52 [DIP, HINT, Wang; PMID 19465916, 20133640, 21455180, 21455181, 22367539, 27768314, 33961781]; Ubac1 [HINT, HuRI, IntAct; PMID 33961781, 32296183]; [this gene product] [DIP, HINT, NetPath; PMID 19465916, 20133640, 21455180, 21455181, 22367539, 21095585, 21228232, 23563141, 25527291, 26010437, 26750481, 26876099, 26971995, 26976582, 27197715, 27259151, 27768314, 27912065, 28292943, 28442575, 28553961, 28943312, 28945249, 29053960, 29111344, 29266436, 29422536, 29864443, 29940186, 30336976, 30523153, 30589182, 30753618, 30962947, 31303481, 31350353, 31677892, 32160516, 32675241, 32731397, 33135682, 33450248, 34644557, 34705497, 35027744, 35271311, 36007613, 37047047, 37185902, 37620400, 37938554, 37957213, 38096325, 19531499]; Ubc [DIP, HINT, Wang; PMID 19465916, 20133640, 21455180, 21455181, 22367539, 33238157, 37185902]; Ube2d2 [DIP, HINT, Lit-BM-17; PMID 18264111, 20152160, 22902369, 26656854, 26789245, 28553961, 28681414, 30523153, 33450248, 33961781]; Ube2d3 [DIP, HINT; PMID 20133640, 27182664, 38242129]; Ube2k [DIP, HINT; PMID 16007098, 18264111, 26592444, 30336976, 34397214, 35027744]; Ube2l3 [DIP, HINT, InnateDB, Wang; PMID 18264111, 21532592, 30015617, 30446597, 33961781, 24816145]; Ube2l6 [DIP, Wang; PMID 18264111]; Ube2n [HINT, HPRD; PMID 16129784, 26903517, 27425606, 29176576, 29496391]; Ube2s [HINT, Lit-BM-17; PMID 26828794]; Ube2s [HINT, Lit-BM-17; PMID 26828794]; Ubqln2 [HINT, HuRI; PMID 34356632]; Usp1 [HINT, HPRD; PMID 15694335, 33795880]; Usp14 [HINT, InnateDB; PMID 27428775, 35477760, 24816145]
38. Binding partners, no direction known: Usp2 [HINT, InnateDB; PMID 16905103, 30763569, 24816145]; Usp21 [DIP, HINT; PMID 23201676, 21399617]; Usp30 [DIP, HINT; PMID 24896179, 25621951, 28945249]; Usp7 [HINT, Lit-BM-17; PMID 12507430, 27452404, 29249604]; Vps36 [DIP, Lit-BM-17; PMID 17057716]; Xiap [HINT, HPRD; PMID 15218035, 29053960, 36243803]; Ywhag [DOMINO, InnateDB; PMID 15324660, 24816145]; Ywhaz [DOMINO, InnateDB; PMID 15324660, 24816145]

Target: Ubb
Identifier: P0CG49
Protein name: Polyubiquitin-B